Organism: Petunia axillaris
Source: MapMan bin assignment (PLAZA 5.0)

Genes assigned to this bin (1):
- Peaxi162Scf00107g01625

MapMan bin: Protein homeostasis > ubiquitin-proteasome system > ubiquitin-fold protein deconjugation > SUMO deconjugation > peptidase (DeSI)
Identifier: 19.2.3.2.5
Parent bin: Protein homeostasis > ubiquitin-proteasome system > ubiquitin-fold protein deconjugation > SUMO deconjugation
